Organism: Sorghum bicolor
Source: SorghumBicolorCyc table of 20230103 (computationally predicted pathway/genome database)

Steps:
1. 3-methyl-2-oxobutanoate + a [BCAA dehydrogenase E2 protein] N6-lipoyl-L-lysine + H+ => an [apo BCAA dehydrogenase E2 protein] N6-S-[2-methylpropanoyl]dihydrolipoyl-L-lysine + CO2 (EC 1.2.4.4)
   enzyme: 3-methyl-2-oxobutanoate dehydrogenase, encoded by Sobic.003G152900, Sobic.008G062200, Sobic.002G392800, Sobic.002G046800
   follows step 3
2. an [apo BCAA dehydrogenase E2 protein] N6-S-[2-methylpropanoyl]dihydrolipoyl-L-lysine + coenzyme A => isobutanoyl-CoA + an [apo BCAA dehydrogenase E2 protein] N6-dihydrolipoyl-L-lysine (EC 2.3.1.168)
   enzyme: dihydrolipoyllysine-residue (2-methylpropanoyl)transferase, encoded by Sobic.003G148800
3. an [apo BCAA dehydrogenase E2 protein] N6-dihydrolipoyl-L-lysine + NAD+ <=> a [BCAA dehydrogenase E2 protein] N6-lipoyl-L-lysine + NADH + H+ (EC 1.8.1.4)
   enzyme: dihydrolipoyl dehydrogenase, encoded by Sobic.005G044600, Sobic.009G052200, Sobic.009G054600, Sobic.003G155300, Sobic.003G152900

Genes (9): Sobic.003G152900, Sobic.008G062200, Sobic.002G392800, Sobic.002G046800, Sobic.003G148800, Sobic.005G044600, Sobic.009G052200, Sobic.009G054600, Sobic.003G155300

Pathway name: 2-oxoisovalerate decarboxylation to isobutanoyl-CoA

Identifier: PWY-5046
Synonyms: branched-chain α-keto acid dehydrogenase system; branched-chain α-keto acid dehydrogenase complex; branched-chain 2-oxo acid dehydrogenase complex; branched-chain 2-oxo acid dehydrogenase system
Pathway class: Respiration
Evidence in the reference record: computational

Summary (from the reference record of this pathway):
General information: Branched-chain α-keto acid dehydrogenase, also known as BCKDH, is a mitochondrial multienzyme complex that catalyzes the oxidative decarboxylation of branched-chain α-keto acids, which are the result of the deamination of branched-chain amino acids, such as L-leucine, L-isoleucine and L-valine (see superpathway of leucine, valine, and isoleucine biosynthesis). BCKDH is composed of three catalytic units: (i) a branched-chain α-keto acid decarboxylase, also refered to as E1 subunit (EC 1.2.4.4). This subunit is itself composed of two types of subunits: E1α and E1β; (ii) a dihydrolipoyl transacylase, E2 (EC 2.3.1.168), which was shown to form a 24-mer core with octagonal symmetry [PMID 10933498]; and (iii) a dihydrolipoyl dehydrogenase E3 (EC 1.8.1.4).
